N(7)-methylguanine-tRNA biosynthesis in Rhynchosporium graminicola

Class: tRNA modification. Proteins placed by automatic annotation (unreviewed entries).

Member: tRNA (guanine(46)-N(7))-methyltransferase (EC 2.1.1.33). Genes: TRM8 (RCO7_02393, A0A1E1JVM1)
  guanosine(46) in tRNA + S-adenosyl-L-methionine = N(7)-methylguanosine(46) in tRNA + S-adenosyl-L-homocysteine [RHEA:42708]
Other members. Genes: RCO7_06618 (A0A1E1K9A6)
